Protoheme biosynthesis in Xenorhabdus thuongxuanensis

Class: Porphyrin-containing compound metabolism. Proteins placed by automatic annotation (unreviewed entries).

Sub-pathway: protoheme from protoporphyrin-IX
Step 1 of 1: protoporphyrin ferrochelatase (EC 4.98.1.1); coproporphyrin ferrochelatase (EC 4.99.1.9). Genes: hemH (Xentx_01148, A0A1Q5U5K1)
  heme b + 2 H(+) = protoporphyrin IX + Fe(2+) [RHEA:22584]
  Fe-coproporphyrin III + 2 H(+) = coproporphyrin III + Fe(2+) [RHEA:49572]

Not placed at a step:
Other members. Genes: Xentx_02626 (A0A1Q5TWT7)
